# Xanthomonas oryzae pv. oryzicola CFBP2286

Carbohydrate-active enzymes of this genome, by CAZy family (locus or protein name [GenBank protein]).
Taxonomy ID: 129394
Lineage: cellular organisms; Bacteria; Pseudomonadati; Pseudomonadota; Gammaproteobacteria; Lysobacterales; Lysobacteraceae; Xanthomonas; Xanthomonas oryzae
Glycoside Hydrolases (GH) in 75 proteins; GlycosylTransferases (GT) in 39 proteins; Polysaccharide Lyases (PL) in 2 proteins; Carbohydrate Esterases (CE) in 6 proteins; Carbohydrate-Binding Modules (CBM) in 10 proteins

GH2
  ACU11_14995 [AKO20572.1]
  ACU11_03225 [AKO18629.1]
GH3
  ACU11_09755 [AKO21821.1]
  ACU11_14610 [AKO20510.1]
  ACU11_13995 [AKO21889.1]
  ACU11_15000 [AKO20573.1]
  ACU11_20680 [AKO21491.1]
  ACU11_02400 [AKO18501.1]
GH5
  ACU11_00230 [AKO18160.1]
  ACU11_00220 [AKO18158.1]
  ACU11_00225 [AKO18159.1]
  ACU11_09770 [AKO19701.1]
GH5+CBM63
  ACU11_02750 [AKO18552.1]
GH10
  ACU11_21175 [AKO21575.1]
  ACU11_21170 (fragment) [AKO21574.1]
  ACU11_21165 (fragment) [AKO22016.1]
GH13
  ACU11_17470 [AKO20982.1]
  ACU11_01035 [AKO18278.1]
  ACU11_20445 [AKO21447.1]
  ACU11_01040 [AKO18279.1]
GH15
  ACU11_16265 [AKO20789.1]
  ACU11_01925 [AKO18426.1]
GH18
  ACU11_14985 [AKO20570.1]
GH19
  ACU11_06075 [AKO19092.1]
  ACU11_15510 [AKO20663.1]
  ACU11_13200 [AKO20272.1]
GH20
  ACU11_14990 [AKO20571.1]
GH23
  ACU11_09120 [AKO19597.1]
  ACU11_17760 [AKO21946.1]
  ACU11_04980 [AKO18920.1]
  ACU11_13685 [AKO20361.1]
GH28
  ACU11_09540 [AKO19665.1]
GH29
  ACU11_14750 [AKO20533.1]
  ACU11_14980 [AKO20569.1]
GH33
  ACU11_15055 [AKO20582.1]
GH35
  ACU11_08595 (fragment) [AKO19509.1]
  ACU11_08605 (fragment) [AKO19510.1]
  ACU11_08610 (fragment) [AKO19511.1]
  ACU11_15030 [AKO20579.1]
GH37
  ACU11_02815 (TreA) [AKO18561.1]
GH43
  ACU11_21145 [AKO21570.1]
  ACU11_08645 [AKO19517.1]
GH43+CBM91
  ACU11_20685 [AKO21492.1]
GH51
  ACU11_15980 [AKO20745.1]
GH67
  ACU11_20700 [AKO21495.1]
GH73
  ACU11_10670 (FlgJ) [AKO19859.1]
GH77
  ACU11_20450 [AKO21448.1]
GH84
  ACU11_19795 [AKO21349.1]
GH89
  ACU11_03230 [AKO18630.1]
GH92
  ACU11_15025 [AKO20578.1]
GH94
  ACU11_01545 [AKO21675.1]
GH95
  ACU11_09675 [AKO21820.1]
GH103
  ACU11_18955 [AKO21217.1]
  ACU11_00925 [AKO18265.1]
  ACU11_03070 [AKO18603.1]
GH104
  ACU11_05075 [AKO18932.1]
  ACU11_12485 [AKO20155.1]
GH113
  ACU11_17585 [AKO21943.1]
GH115
  ACU11_01550 [AKO18365.1]
GH121
  ACU11_08640 [AKO19516.1]
GH125
  ACU11_15020 [AKO20577.1]
GH144
  ACU11_12205 [AKO20106.1]
GH146
  ACU11_08665 [AKO19520.1]
GH158
  ACU11_03705 [AKO21714.1]
GH186
  ACU11_21505 [AKO22022.1]
GHnc
  ACU11_21710 [AKO22037.1]
  ACU11_20515 [AKO21459.1]
  ACU11_05400 [AKO18992.1]
  ACU11_03075 [AKO18604.1]
GT2
  ACU11_19195 [AKO21252.1]
  ACU11_18530 [AKO21162.1]
  ACU11_14860 [AKO20546.1]
  ACU11_02875 [AKO18569.1]
  ACU11_12760 [AKO20198.1]
  ACU11_17605 [AKO21004.1]
  ACU11_01895 [AKO18421.1]
  ACU11_19650 [AKO21326.1]
  ACU11_03270 [AKO18638.1]
  ACU11_17595 [AKO21002.1]
GT2+GT2
  ACU11_10565 [AKO19838.1]
GT2+GTnc
  ACU11_15220 [AKO20611.1]
GT4
  ACU11_12725 [AKO20193.1]
  ACU11_04845 [AKO18903.1]
  ACU11_08415 [AKO19486.1]
  ACU11_17340 [AKO20960.1]
  ACU11_12730 [AKO20194.1]
GT5
  ACU11_20465 [AKO21451.1]
GT9
  ACU11_05255 [AKO18965.1]
GT19
  ACU11_14210 [AKO20444.1]
GT20
  ACU11_16270 [AKO20790.1]
GT25
  ACU11_01335 [AKO18330.1]
GT26
  ACU11_08440 [AKO19491.1]
GT28
  ACU11_03635 [AKO18697.1]
GT30
  ACU11_17325 [AKO20957.1]
GT32
  ACU11_08740 [AKO19535.1]
GT41
  ACU11_04325 [AKO18815.1]
GT51
  ACU11_16915 [AKO20885.1]
  ACU11_15215 [AKO20610.1]
  ACU11_14865 [AKO20547.1]
GT70
  ACU11_08430 [AKO19489.1]
GT94
  ACU11_08420 [AKO19487.1]
GT119
  ACU11_03630 [AKO18696.1]
  ACU11_03055 [AKO18602.1]
GT121
  ACU11_19200 [AKO21253.1]
  ACU11_17335 [AKO20959.1]
GTnc
  ACU11_03390 [AKO18656.1]
  ACU11_17635 [AKO21009.1]
PL1
  ACU11_17765 [AKO21033.1]
PL4
  ACU11_17545 [AKO20995.1]
CE4
  ACU11_21400 [AKO21605.1]
CE4+GH153
  ACU11_03275 [AKO18639.1]
CE9
  ACU11_03260 [AKO18636.1]
CE11
  ACU11_03665 [AKO18703.1]
CE12
  ACU11_01070 [AKO18283.1]
CE20
  ACU11_20695 [AKO21494.1]
CBM32
  ACU11_12185 [AKO21856.1]
CBM48+GH13
  ACU11_01045 [AKO18280.1]
  ACU11_20460 [AKO21450.1]
  ACU11_20435 [AKO21445.1]
  ACU11_16435 [AKO20818.1]
  ACU11_20455 [AKO21449.1]
CBM50
  ACU11_19225 [AKO21258.1]
  ACU11_12585 [AKO20167.1]